# Solute transport > carrier-mediated transport > APC superfamily > APC family > gamma-aminobutyric acid transporter (GABP)

Organism: Cucumis sativus L.
Source: MapMan bin assignment (PLAZA 5.0)

Genes assigned to this bin (1):
- CsaV3_5G034670

Identifier: 24.2.3.5.3
Parent bin: Solute transport > carrier-mediated transport > APC superfamily > APC family
